Ribosome 30S subunit in Succinivibrio dextrinosolvens ASCUSBF53

Genome GCF_016747875.1 (Gammaproteobacteria); 20 of 21 orthologous groups present.

- RpsA, Ribosomal protein S1 (COG0539): JKJ12_RS06950 (WP_078929429.1, 555 aa)
- RpsB, Ribosomal protein S2 (COG0052): JKJ12_RS03090 (WP_031491356.1, 248 aa)
- RpsC, Ribosomal protein S3 (COG0092): JKJ12_RS02515 (WP_031490580.1, 258 aa)
- RpsD, Ribosomal protein S4 or related protein (COG0522): JKJ12_RS02605 (WP_031490553.1, 207 aa)
- RpsE, Ribosomal protein S5 (COG0098): JKJ12_RS02570 (WP_031490564.1, 168 aa)
- RpsF, Ribosomal protein S6 (COG0360): JKJ12_RS10395 (WP_031490959.1, 134 aa)
- RpsG, Ribosomal protein S7 (COG0049): JKJ12_RS00480 (WP_031492444.1, 156 aa)
- RpsH, Ribosomal protein S8 (COG0096): JKJ12_RS02555 (WP_031490568.1, 129 aa)
- RpsI, Ribosomal protein S9 (COG0103): JKJ12_RS03400 (WP_031491310.1, 130 aa)
- RpsJ, Ribosomal protein S10 (COG0051): JKJ12_RS02480 (WP_021890106.1, 103 aa)
- RpsK, Ribosomal protein S11 (COG0100): JKJ12_RS02600 (WP_031490555.1, 131 aa)
- RpsL, Ribosomal protein S12 (COG0048): JKJ12_RS00485 (WP_021889490.1, 124 aa)
- RpsM, Ribosomal protein S13 (COG0099): JKJ12_RS02595 (WP_031490557.1, 118 aa)
- RpsN, Ribosomal protein S14 (COG0199): JKJ12_RS02550 (WP_031490569.1, 101 aa)
- RpsO, Ribosomal protein S15P/S13E (COG0184): JKJ12_RS09225 (WP_031491987.1, 89 aa)
- RpsQ, Ribosomal protein S17 (COG0186): JKJ12_RS02530 (WP_031490576.1, 86 aa)
- RpsR, Ribosomal protein S18 (COG0238): JKJ12_RS10390 (WP_021890783.1, 76 aa)
- RpsS, Ribosomal protein S19 (COG0185): JKJ12_RS02505 (WP_031490583.1, 90 aa)
- RpsT, Ribosomal protein S20 (COG0268): JKJ12_RS11060 (WP_031492094.1, 87 aa)
- RpsU, Ribosomal protein S21 (COG0828): JKJ12_RS09620 (WP_021888892.1, 71 aa)
Not found in this genome: RpsP (COG0228)
